MapMan bin: Cell wall organisation > hemicellulose > xylan > biosynthesis > glucuronosyltransferase activities > glucuronosyltransferase (GUX)
Species: Vanilla planifolia
Database: MapMan bin assignment (PLAZA 5.0)
Identifier: 21.2.2.1.2.1
Parent bin: Cell wall organisation > hemicellulose > xylan > biosynthesis > glucuronosyltransferase activities

Genes assigned to this bin (7):
HPP92_019425, HPP92_026233, HPP92_009369, HPP92_026232, HPP92_019424, HPP92_009370, HPP92_019443
